A KEGG organism pathway
Organism: Halichoeres trimaculatus (threespot wrasse) (Eukaryotes > Animals > Fishes > other Teleostei)
Projected from a reference pathway through KEGG orthologs, so not all of it need apply to this organism.
Only part of this genome's gene assignments is listed here.

## Reaction sequence 1
1) Lactosylceramide => Lc3Cer. UDP-N-acetyl-D-glucosamine + Lactosylceramide <=> UDP + Lc3Cer (R05971, EC 2.4.1.206). Catalysed by beta-1,3-N-acetylglucosaminyltransferase 5: b3gnt5a (141789667), 141803865.
2) Lc3Cer => Lc4Cer. UDP-D-galactose + Lc3Cer <=> UDP + Lc4Cer (R06006, EC 2.4.1.86). Catalysed by beta-1,3-galactosyltransferase 1: 141785978, b3galt1b (141808852); beta-1,3-galactosyltransferase 2: 141787796, 141787797, b3galt2 (141789626), 141789857, 141793903, 141804380, 141808153, 141808978.

## Further reactions
Lc3Cer => Paragloboside. UDP-D-galactose + Lc3Cer <=> UDP + Paragloboside (R05977, EC 2.4.1.275, 2.4.1.-). Catalysed by beta-1,4-galactosyltransferase 1: b4galt1l (141793900); beta-1,4-galactosyltransferase 2: b4galt2 (141803974); beta-1,4-galactosyltransferase 3: b4galt3 (141799536), 141800519; beta-1,4-galactosyltransferase 4: b4galt4 (141792212).
Lc4Cer => 3'-isoLM1. CMP-N-acetylneuraminate + Lc4Cer <=> CMP + 3'-isoLM1 (R06153, EC 2.4.3.6). Catalysed by N-acetyllactosaminide alpha-2,3-sialyltransferase (sialyltransferase 6): st3gal3a (141788945), st3gal3b (141804049); beta-galactoside alpha-2,3-sialyltransferase (sialyltransferase 4C): st3gal4 (141798257).
Paragloboside => nLc5Cer. UDP-N-acetyl-D-glucosamine + Paragloboside <=> UDP + nLc5Cer (R05975, EC 2.4.1.149). Catalysed by N-acetyllactosaminide beta-1,3-N-acetylglucosaminyltransferase: 141793802, b3gnt2b (141795173), b3gnt2a (141800905), 141805106; beta-1,3-N-acetylglucosaminyltransferase 3: 141787382, 141787384, 141791695, 141791696, 141791746, 141791749, 141791754, 141792107.
nLc5Cer => nLc6Cer. UDP-D-galactose + nLc5Cer <=> UDP + nLc6Cer (R06033, EC 2.4.1.-). Catalysed by beta-1,4-galactosyltransferase 1: b4galt1l; beta-1,4-galactosyltransferase 3: b4galt3, 141800519; beta-1,4-galactosyltransferase 4: b4galt4.
nLc6Cer => nLc7Cer. UDP-N-acetyl-D-glucosamine + nLc6Cer <=> UDP + nLc7Cer (R05974, EC 2.4.1.149). Catalysed by N-acetyllactosaminide beta-1,3-N-acetylglucosaminyltransferase: 141793802, b3gnt2b, b3gnt2a, 141805106; beta-1,3-N-acetylglucosaminyltransferase 3: 141787382, 141787384, 141791695, 141791696, 141791746, 141791749, 141791754, 141792107.
VI2Fuc-nLc6 => (Gal)3 (Glc)1 (GlcNAc)2 (LFuc)2 (Cer)1. GDP-L-fucose + VI2Fuc-nLc6 <=> GDP + G00081 (R06076, EC 2.4.1.152). Catalysed by 4-galactosyl-N-acetylglucosaminide 3-alpha-L-fucosyltransferase: fut9a (141806948); galactoside alpha-1,3-fucosyltransferase 4: 141797873.
(Gal)3 (Glc)1 (GlcNAc)2 (LFuc)2 (Cer)1 => Trifucosyl Lewis y. GDP-L-fucose + G00081 <=> GDP + Trifucosyl Lewis y (R06227, EC 2.4.1.152, 2.4.1.-). Catalysed by 4-galactosyl-N-acetylglucosaminide 3-alpha-L-fucosyltransferase: fut9a; galactoside alpha-1,3-fucosyltransferase 4: 141797873.
nLc6Cer => V3Fuc-nLc6Cer. GDP-L-fucose + nLc6Cer <=> GDP + V3Fuc-nLc6Cer (R06038, EC 2.4.1.152, 2.4.1.-). Catalysed by 4-galactosyl-N-acetylglucosaminide 3-alpha-L-fucosyltransferase: fut9a; galactoside alpha-1,3-fucosyltransferase 4: 141797873.
V3Fuc-nLc6Cer => V3Fuc,III3Fuc-nLc6Cer. GDP-L-fucose + V3Fuc-nLc6Cer <=> GDP + V3Fuc,III3Fuc-nLc6Cer (R06221, EC 2.4.1.152, 2.4.1.-). Catalysed by 4-galactosyl-N-acetylglucosaminide 3-alpha-L-fucosyltransferase: fut9a; galactoside alpha-1,3-fucosyltransferase 4: 141797873.
nLc6Cer => III3Fuc-nLc6Cer. GDP-L-fucose + nLc6Cer <=> GDP + III3Fuc-nLc6Cer (R06230, EC 2.4.1.152, 2.4.1.-). Catalysed by 4-galactosyl-N-acetylglucosaminide 3-alpha-L-fucosyltransferase: fut9a; galactoside alpha-1,3-fucosyltransferase 4: 141797873.
IV2Fuc-nLc4Cer => III3,IV2Fuc-nLc4Cer. GDP-L-fucose + IV2Fuc-nLc4Cer <=> GDP + III3,IV2Fuc-nLc4Cer (R06095, EC 2.4.1.152, 2.4.1.-). Catalysed by 4-galactosyl-N-acetylglucosaminide 3-alpha-L-fucosyltransferase: fut9a; galactoside alpha-1,3-fucosyltransferase 4: 141797873.
Paragloboside => III3Fuc-nLc4Cer. GDP-L-fucose + Paragloboside <=> GDP + III3Fuc-nLc4Cer (R06025, EC 2.4.1.152, 2.4.1.-). Catalysed by 4-galactosyl-N-acetylglucosaminide 3-alpha-L-fucosyltransferase: fut9a; galactoside alpha-1,3-fucosyltransferase 4: 141797873.
Sialyl-3-paragloboside => 3',8'-LD1. CMP-N-acetylneuraminate + Sialyl-3-paragloboside <=> CMP + 3',8'-LD1 (R06032, EC 2.4.3.8). Catalysed by alpha-N-acetylneuraminate alpha-2,8-sialyltransferase (sialyltransferase 8A): st8sia1 (141810657).
Sialyl-3-paragloboside => IV3NeuAc,III3Fuc-nLc4Cer. GDP-L-fucose + Sialyl-3-paragloboside <=> GDP + IV3NeuAc,III3Fuc-nLc4Cer (R06075, EC 2.4.1.-). Catalysed by galactoside alpha-1,3-fucosyltransferase 4: 141797873; galactoside alpha-1,3-fucosyltransferase 7: 141790117, fut7 (141805795).
nLc8Cer => (Gal)4 (Glc)1 (GlcNAc)3 (LFuc)1 (Cer)1. GDP-L-fucose + nLc8Cer <=> GDP + G00084 (R06039, EC 2.4.1.152, 2.4.1.-). Catalysed by 4-galactosyl-N-acetylglucosaminide 3-alpha-L-fucosyltransferase: fut9a; galactoside alpha-1,3-fucosyltransferase 4: 141797873.
(Gal)4 (Glc)1 (GlcNAc)3 (LFuc)1 (Cer)1 => (Gal)4 (Glc)1 (GlcNAc)3 (LFuc)2 (Cer)1. GDP-L-fucose + G00084 <=> GDP + G00085 (R06222, EC 2.4.1.152, 2.4.1.-). Catalysed by 4-galactosyl-N-acetylglucosaminide 3-alpha-L-fucosyltransferase: fut9a; galactoside alpha-1,3-fucosyltransferase 4: 141797873.
(Gal)4 (Glc)1 (GlcNAc)3 (LFuc)2 (Cer)1 => (Gal)4 (Glc)1 (GlcNAc)3 (LFuc)3 (Cer)1. GDP-L-fucose + G00085 <=> GDP + G00086 (R06224, EC 2.4.1.152, 2.4.1.-). Catalysed by 4-galactosyl-N-acetylglucosaminide 3-alpha-L-fucosyltransferase: fut9a; galactoside alpha-1,3-fucosyltransferase 4: 141797873.

Name of this pathway: Glycosphingolipid biosynthesis - lacto and neolacto series - Halichoeres trimaculatus (threespot wrasse)
KEGG pathway htc00601
Class: Metabolism > Glycan biosynthesis and metabolism

## Modules complete in this genome
Glycosphingolipid biosynthesis, lacto-series, LacCer => Lc4Cer (M00070)
Glycosphingolipid biosynthesis, neolacto-series, LacCer => nLc4Cer (M00071)
